Organism: Lacipirellula limnantheis. Proteins placed by automatic annotation (unreviewed entries).

Sub-pathway: FMN from riboflavin (ATP route)
Step 1 of 1: riboflavin kinase (EC 2.7.1.26); FAD synthase (EC 2.7.7.2). Genes: ribF (I41_41820, A0A517U2X8)
  riboflavin + ATP = FMN + ADP + H(+) [RHEA:14357]
  FMN + ATP + H(+) = FAD + diphosphate [RHEA:17237]

Pathway: FMN biosynthesis (cofactor biosynthesis) in Lacipirellula limnantheis.
